# Base excision repair - Pectobacterium wasabiae
KEGG pathway pws03410
Organism: Pectobacterium wasabiae (Prokaryotes > Bacteria > Enterobacteria > Pectobacterium)
The steps and any description are KEGG's general ones. This genome's genes are matched to them by orthology.
Class: Genetic Information Processing > Replication and repair

Base excision repair (BER) is the predominant DNA damage repair pathway for the processing of small base lesions, derived from oxidation and alkylation damages. BER is normally defined as DNA repair initiated by lesion-specific DNA glycosylases and completed by either of the two sub-pathways: short-patch BER where only one nucleotide is replaced and long-patch BER where 2-13 nucleotides are replaced. Each sub-pathway of BER relies on the formation of protein complexes that assemble at the site of the DNA lesion and facilitate repair in a coordinated fashion. This process of complex formation appears to provide an increase in specificity and efficiency to the BER pathway, thereby facilitating the maintenance of genome integrity by preventing the accumulation of highly toxic repair intermediates.

Genes
A7983_18940: endonuclease III [K10773; EC 3.2.2.-, 4.2.99.18]
A7983_02290: uracil-DNA glycosylase [K03648; EC 3.2.2.27]
A7983_13640: A/G-specific adenine glycosylase [K03575; EC 3.2.2.31]
A7983_08615: DNA-formamidopyrimidine glycosylase [K10563; EC 3.2.2.23, 4.2.99.18]
A7983_15245: endonuclease VIII [K05522; EC 3.2.2.-, 4.2.99.18]
A7983_12425: DNA-3-methyladenine glycosylase [K01247; EC 3.2.2.21]
A7983_08305: DNA-3-methyladenine glycosidase [K01246; EC 3.2.2.20]
A7983_11400: mismatch-specific DNA-glycosylase [K03649; EC 3.2.2.28]
A7983_18720: exodeoxyribonuclease III [K01142; EC 3.1.11.2]
A7983_16885: deoxyribonuclease IV [K01151; EC 3.1.21.2]
A7983_07890: DNA polymerase I [K02335; EC 2.7.7.7]
A7983_11820: single-stranded-DNA-specific exonuclease RecJ [K07462; EC 3.1.-.-]
ligA (A7983_02910): DNA ligase (NAD(+)) LigA [K01972; EC 6.5.1.2]
A7983_07980: DNA ligase B [K01972; EC 6.5.1.2]
